Organism: Aspergillus minisclerotigenes. Proteins placed by automatic annotation (unreviewed entries).

Sub-pathway: myo-inositol from D-glucose 6-phosphate
Step 1 of 2: inositol-3-phosphate synthase (EC 5.5.1.4). Genes: BDV30DRAFT_16332 (A0A5N6JDJ5)
  D-glucose 6-phosphate = 1D-myo-inositol 3-phosphate [RHEA:10716]
Step 2 of 2: inositol-phosphate phosphatase (EC 3.1.3.25). Genes: BDV30DRAFT_231475 (A0A5N6IN57), BDV30DRAFT_250099 (A0A5N6IXK0)
  a myo-inositol phosphate + H2O = myo-inositol + phosphate [RHEA:24056]

Pathway: myo-inositol biosynthesis (polyol metabolism) in Aspergillus minisclerotigenes.
